Peptide metabolism in Centipeda periodontii DSM 2778
Subsystem of AGORA2 Centipeda periodontii DSM 2778, a genome-scale metabolic model of Centipeda periodontii DSM 2778, version 2.01. It holds 18 reactions and 3 genes.

- L-alanyl-L-aspartate + Water ⇌ L-alanine + L-aspartate in the cytosol. Hydrolysis of L-alanyl-L-aspartate (EC 3.4.11.23), encoded by HMPREF9081_RS09760 or HMPREF9081_RS05455 or HMPREF9081_RS10065.
- L-alanyl-L-glutamine + Water ⇌ L-alanine + L-glutamine in the cytosol. Hydrolysis of L-alanyl-L-glutamine (EC 3.4.11.23), encoded by HMPREF9081_RS09760 or HMPREF9081_RS05455 or HMPREF9081_RS10065.
- L-alanyl-L-glutamate + Water ⇌ L-alanine + L-glutamate in the cytosol. Hydrolysis of L-alanyl-L-glutamate (EC 3.4.11.23), encoded by HMPREF9081_RS09760 or HMPREF9081_RS05455 or HMPREF9081_RS10065.
- L-alanylglycine + Water ⇌ L-alanine + Glycine in the cytosol. Hydrolysis of L-alanylglycine (EC 3.4.11.23), encoded by HMPREF9081_RS09760 or HMPREF9081_RS05455 or HMPREF9081_RS10065.
- L-alanyl-L-histidine + Water ⇌ L-alanine + L-histidine in the cytosol. Hydrolysis of L-alanyl-L-histidine (EC 3.4.11.23), encoded by HMPREF9081_RS09760 or HMPREF9081_RS05455 or HMPREF9081_RS10065.
- L-alanyl-L-leucine + Water ⇌ L-alanine + L-leucine in the cytosol. Hydrolysis of L-alanyl-L-leucine (EC 3.4.11.23), encoded by HMPREF9081_RS09760 or HMPREF9081_RS05455 or HMPREF9081_RS10065.
- L-alanyl-L-threonine + Water ⇌ L-alanine + L-threonine in the cytosol. Hydrolysis of L-alanyl-L-threonine (EC 3.4.11.23), encoded by HMPREF9081_RS09760 or HMPREF9081_RS05455 or HMPREF9081_RS10065.
- Water + L-methionyl-L-alanine ⇌ L-alanine + L-methionine in the cytosol. Hydrolysis of L-methionyl-L-alanine (EC 3.4.11.23), encoded by HMPREF9081_RS09760 or HMPREF9081_RS05455 or HMPREF9081_RS10065.
- Glycyl-L-methionine + Water ⇌ Glycine + L-methionine in the cytosol. Hydrolysis of Glycyl-L-methionine (EC 3.4.11.23), encoded by HMPREF9081_RS09760 or HMPREF9081_RS05455 or HMPREF9081_RS10065.
- Glycyl-L-asparagine + Water ⇌ L-asparagine + Glycine in the cytosol. Hydrolysis of Glycyl-L-asparagine (EC 3.4.11.23), encoded by HMPREF9081_RS09760 or HMPREF9081_RS05455 or HMPREF9081_RS10065.
- Glycyl-L-aspartate + Water ⇌ L-aspartate + Glycine in the cytosol. Hydrolysis of Glycyl-L-aspartate (EC 3.4.11.23), encoded by HMPREF9081_RS09760 or HMPREF9081_RS05455 or HMPREF9081_RS10065.
- Glycyl-L-glutamine + Water ⇌ L-glutamine + Glycine in the cytosol. Hydrolysis of Glycyl-L-glutamine (EC 3.4.11.23), encoded by HMPREF9081_RS09760 or HMPREF9081_RS05455 or HMPREF9081_RS10065.
- Glycyl-L-glutamate + Water ⇌ L-glutamate + Glycine in the cytosol. Hydrolysis of Glycyl-L-glutamate (EC 3.4.11.23), encoded by HMPREF9081_RS09760 or HMPREF9081_RS05455 or HMPREF9081_RS10065.
- Glycylleucine + Water ⇌ Glycine + L-leucine in the cytosol. Hydrolysis of Glycylleucine (EC 3.4.11.2), encoded by HMPREF9081_RS09760 or HMPREF9081_RS05455 or HMPREF9081_RS10065.
- Glycylphenylalanine + Water ⇌ Glycine + L-phenylalanine in the cytosol. Hydrolysis of Glycylphenylalanine (EC 3.4.11.2), encoded by HMPREF9081_RS09760 or HMPREF9081_RS05455 or HMPREF9081_RS10065.
- Glycylproline + Water ⇌ Glycine + L-proline in the cytosol. Hydrolysis of Prolylglycine (EC 3.4.13.18), encoded by HMPREF9081_RS09760 or HMPREF9081_RS05455 or HMPREF9081_RS10065.
- Glycyl-L-tyrosine + Water ⇌ Glycine + L-tyrosine in the cytosol. Hydrolysis of Glycyl-L-tyrosine (EC 3.4.11.23), encoded by HMPREF9081_RS09760 or HMPREF9081_RS05455 or HMPREF9081_RS10065.
- Gly-Cys + Water → L-cysteine + Glycine in the cytosol. Gly-Cys aminopeptidase, encoded by HMPREF9081_RS09760 or HMPREF9081_RS05455 or HMPREF9081_RS10065.